Organism: Oscillochloris trichoides DG-6. Proteins placed by automatic annotation (unreviewed entries).

Member: dTDP-4-dehydrorhamnose 3,5-epimerase (EC 5.1.3.13). Genes: OSCT_0055 (E1I9Q4)
  dTDP-4-dehydro-6-deoxy-alpha-D-glucose = dTDP-4-dehydro-beta-L-rhamnose [RHEA:16969]
Other members. Genes: OSCT_2350 (E1IG99)

Pathway: dTDP-L-rhamnose biosynthesis (carbohydrate biosynthesis) in Oscillochloris trichoides DG-6.
